Pentose and glucuronate interconversions - Streptomyces viridifaciens
KEGG pathway svr00040
Organism: Streptomyces viridifaciens (Prokaryotes > Bacteria > Actinomycetota > Streptomyces)
Derived from the reference map by orthology, which does not show that the pathway is active here.
Class: Metabolism > Carbohydrate metabolism

Reactions:
UDP-glucose <=> UDP-glucuronate. UDP-glucose + H2O + 2 NAD+ <=> UDP-glucuronate + 2 NADH + 2 H+ (R00286, EC 1.1.1.22). Catalysed by UDPglucose 6-dehydrogenase: CP971_20620.
D-Xylulose <=> D-Xylulose 5-phosphate. ATP + D-Xylulose <=> ADP + D-Xylulose 5-phosphate (R01639, EC 2.7.1.17). Catalysed by xylulokinase: CP971_23125.
Pectate => Digalacturonate. Pectate + H2O <=> Digalacturonate + Pectate (R02360, EC 3.2.1.15). Catalysed by polygalacturonase: CP971_15470.
D-Glucose 1-phosphate => UDP-glucose. UTP + D-Glucose 1-phosphate <=> Diphosphate + UDP-glucose (R00289, EC 2.7.7.9). Catalysed by UTP--glucose-1-phosphate uridylyltransferase: CP971_03740, galU (CP971_13730).
2,5-Dioxopentanoate => 2-Oxoglutarate. 2,5-Dioxopentanoate + NAD+ + H2O <=> 2-Oxoglutarate + NADH + H+ (R11768, EC 1.2.1.-). Catalysed by alpha-ketoglutaric semialdehyde dehydrogenase: CP971_26585.
Pectate => D-Galacturonate. Pectate + H2O <=> D-Galacturonate + Pectate (R01982, EC 3.2.1.15). Catalysed by polygalacturonase: CP971_15470.
D-Ribulose 5-phosphate <=> D-Xylulose 5-phosphate (R01529, EC 5.1.3.1). Catalysed by ribulose-phosphate 3-epimerase: rpe (CP971_27565).
